Pathway: Thyroid cancer - Lemur catta (Ring-tailed lemur)
KEGG pathway lcat05216
Organism: Lemur catta (Ring-tailed lemur) (Eukaryotes > Animals > Mammals > Primates)
Projected from a reference pathway through KEGG orthologs, so not all of it need apply to this organism.
Class: Human Diseases > Cancer: specific types

## Interactions and regulation (reference wiring, genes placed by orthology)
Key: -> activation, -| inhibition, => induced expression, =| repressed expression, --- binding, -+- dissociation, ..> indirect effect, -/- lost interaction, ... state change.
RET/CCDC6/NCOA4 ..> HRAS/KRAS/NRAS
HRAS/KRAS/NRAS -> BRAF
BRAF -> MAP2K1/MAP2K2 (phosphorylation)
MAP2K1/MAP2K2 -> MAPK1/MAPK3 (phosphorylation)
NTRK1 group (NTRK1, TPM3, TPR, TFG, 123634791 [NTRK1]) ..> HRAS/KRAS/NRAS
PPARG/PAX8 --- RXRA/RXRB/RXRG
TP53 -/- CDKN1A; GADD45B/GADD45A/GADD45G; BAX; BAK1; DDB2; POLK
CTNNB1 -+- CDH1
CTNNB1 -> TCF7 group (TCF7, TCF7L1, TCF7L2, LEF1)
TCF7 group => MYC; CCND1

## Genes
CTNNB1 (123623521): catenin beta-1 [K02105]
BAX (123623846): apoptosis regulator BAX isoform X1 [K02159]
TCF7 (123637773): transcription factor 7 isoform X1 [K02620]
HRAS (123642937): GTPase HRas isoform X1 [K02833]
NTRK1 (123634790): high affinity nerve growth factor receptor [K03176; EC 2.7.10.1]
123634791: high affinity nerve growth factor receptor-like [K03176; EC 2.7.10.1]
POLK (123648554): DNA polymerase kappa isoform X1 [K03511; EC 2.7.7.7]
BRAF (123647642): serine/threonine-protein kinase B-raf isoform X1 [K04365; EC 2.7.11.1]
MAP2K1 (123631625): dual specificity mitogen-activated protein kinase kinase 1 [K04368; EC 2.7.12.2]
MAP2K2 (123633879): dual specificity mitogen-activated protein kinase kinase 2 [K04369; EC 2.7.12.2]
MAPK1 (123626228): mitogen-activated protein kinase 1 [K04371; EC 2.7.11.24]
MAPK3 (123632778): mitogen-activated protein kinase 3 isoform X1 [K04371; EC 2.7.11.24]
MYC (123644625): myc proto-oncogene protein [K04377]
GADD45B (123633177): growth arrest and DNA damage-inducible protein GADD45 beta isoform X1 [K04402]
GADD45A (123635537): growth arrest and DNA damage-inducible protein GADD45 alpha [K04402]
GADD45G (123645865): growth arrest and DNA damage-inducible protein GADD45 gamma [K04402]
TP53 (123650900): cellular tumor antigen p53 [K04451]
TCF7L1 (123637116): transcription factor 7-like 1 isoform X1 [K04490]
TCF7L2 (123649863): transcription factor 7-like 2 isoform X1 [K04491]
LEF1 (123627736): lymphoid enhancer-binding factor 1 isoform X1 [K04492]
CCND1 (123642799): G1/S-specific cyclin-D1 isoform X1 [K04503]
RET (123649762): proto-oncogene tyrosine-protein kinase receptor Ret [K05126; EC 2.7.10.1]
CDH1 (123625167): cadherin-1 [K05689]
CDKN1A (123632883): cyclin-dependent kinase inhibitor 1 [K06625]
KRAS (123639921): GTPase KRas [K07827]
NRAS (123635081): GTPase NRas [K07828]
RXRA (123645800): retinoic acid receptor RXR-alpha isoform X1 [K08524]
RXRB (123631819): retinoic acid receptor RXR-beta isoform X1 [K08525]
RXRG (123634579): retinoic acid receptor RXR-gamma [K08526]
PPARG (123638104): peroxisome proliferator-activated receptor gamma isoform X1 [K08530]
CCDC6 (123650206): coiled-coil domain-containing protein 6 [K09288]
NCOA4 (123649797): nuclear receptor coactivator 4 [K09289]
TPM3 (123634014): tropomyosin alpha-3 chain isoform X1 [K09290]
TPR (123626925): nucleoprotein TPR isoform X1 [K09291]
TFG (123630593): protein TFG [K09292]
PAX8 (123637163): paired box protein Pax-8 isoform X1 [K09293]
DDB2 (123642672): DNA damage-binding protein 2 isoform X1 [K10140]
BAK1 (123632819): bcl-2 homologous antagonist/killer [K14021]
